Protein modification > glycosylation > N-linked glycosylation > complex N-glycan maturation > class-I glucosidase I
Tripterygium wilfordii, MapMan bin assignment (PLAZA 5.0)

Identifier: 18.1.1.6.1
Parent bin: Protein modification > glycosylation > N-linked glycosylation > complex N-glycan maturation

Genes assigned to this bin (3):
- TWI36G0648
- TWI36G0618
- TWI18G1202
